L-leucine biosynthesis in Talaromyces amestolkiae

Class: Amino-acid biosynthesis. Proteins placed by automatic annotation (unreviewed entries).

Sub-pathway: L-leucine from 3-methyl-2-oxobutanoate
Step 2 of 4: 3-isopropylmalate dehydratase (EC 4.2.1.33). Genes: BHQ10_006119 (A0A364L2S9)
  (2R,3S)-3-isopropylmalate = (2S)-2-isopropylmalate [RHEA:32287]
Step 3 of 4: 3-isopropylmalate dehydrogenase (EC 1.1.1.85). Genes: BHQ10_002275 (A0A364KRU3)
  (2R,3S)-3-isopropylmalate + NAD(+) = 4-methyl-2-oxopentanoate + CO2 + NADH [RHEA:32271]
